Organism: Colletotrichum nymphaeae SA-01. Proteins placed by automatic annotation (unreviewed entries).

Sub-pathway: malonyl-CoA from acetyl-CoA
Step 1 of 1: biotin carboxylase (EC 6.3.4.14); acetyl-CoA carboxylase (EC 6.4.1.2). Genes: CNYM01_07003 (A0A135TME1)
  N(6)-biotinyl-L-lysyl-[protein] + hydrogencarbonate + ATP = N(6)-carboxybiotinyl-L-lysyl-[protein] + ADP + phosphate + H(+) [RHEA:13501]
  hydrogencarbonate + acetyl-CoA + ATP = malonyl-CoA + ADP + phosphate + H(+) [RHEA:11308]

Pathway: malonyl-CoA biosynthesis (lipid metabolism) in Colletotrichum nymphaeae SA-01.
